A KEGG organism pathway
Organism: Cellulomonas sp. H30R-01 (Prokaryotes > Bacteria > Actinomycetota > Cellulomonas)
Derived from the reference map by orthology, which does not show that the pathway is active here.

Reactions
- 5-Oxopentanoate <=> Glutarate. 5-Oxopentanoate + NAD+ + H2O <=> Glutarate + NADH + H+ (R02401, EC 1.2.1.20). Catalysed by succinate-semialdehyde dehydrogenase / glutarate-semialdehyde dehydrogenase: GXP71_04520, GXP71_10955.
- Glutaryl-CoA => Crotonoyl-CoA. Glutaryl-CoA + Electron-transferring flavoprotein <=> Crotonoyl-CoA + Reduced electron-transferring flavoprotein + CO2 (R02488, EC 1.3.8.6). Catalysed by glutaryl-CoA dehydrogenase: GXP71_02805.
- Acetoacetyl-CoA => Acetyl-CoA. 2 Acetyl-CoA <=> CoA + Acetoacetyl-CoA (R00238, EC 2.3.1.9). Catalysed by acetyl-CoA C-acetyltransferase: GXP71_02810, GXP71_03095, GXP71_13180.
- Enzyme N6-(dihydrolipoyl)lysine => Enzyme N6-(lipoyl)lysine. Enzyme N6-(dihydrolipoyl)lysine + NAD+ <=> Enzyme N6-(lipoyl)lysine + NADH + H+ (R07618, EC 1.8.1.4). Catalysed by dihydrolipoyl dehydrogenase: lpdA (GXP71_07920).

Name of this pathway: Lysine degradation - Cellulomonas sp. H30R-01
KEGG pathway celh00310
Class: Metabolism > Amino acid metabolism
